2,3-cis-flavanols biosynthesis

Organism: Zea mays CML228
Source: MaizeGDB_E2P2_CML228 E2P2 pathway table (computationally predicted pathway/genome database)

Identifier: PWY-6035
Synonyms: 2,3-cis-flavan-3-ols biosynthesis
Pathway class: Flavonol Biosynthesis; Metabolic Clusters
Linked pathways: pelargonidin -> anthocyanin biosynthesis; cyanidin -> anthocyanin biosynthesis
Evidence in the reference record: experimental
References: PMID 12532018

Summary (from the reference record of this pathway):
Flavonoids are highly diverse class of plant plant polyphenols (with about 9000 compounds have been identified so far [PMID 16137727] that impart much of the color and flavor of fruits and vegetables. They exhibit a wide range of biological functions in higher plants such as UV protection, flower coloration, and antimicrobial a activity [PMID 11130659]. They also exhibit antioxidant and anticancer properties [PMID 12224601] [PMID 18645020]. The flavan-3-ol also referred to as flavanols represent a classs of flavonoids. They are the building blocks of condensed tannins. They exhibit numerous potentially beneficial medicinal properties. They show antioxidant and free radical scavenging [PMID 14733505], anticarcinogenic [PMID 11448533] and cardioprotective properties. It has recently been shown that epicatechin present in dark chocolate has potential to promote cardiovascular health in humans Flavan-3-ols exist in two sterioisofoms namely 2,3-trans-flavan-3-ols and 2,3-cis-flavan-3-ols. Anthocyanidin reductase converts anthocyanidins to their corresponding 2,3-cis-flavan-3-ols.

Reactions in order:
1. (-)-epigallocatechin + 2 NADP+ => delphinidin + 2 NADPH + 3 H+ (EC 1.3.1.77; RXN-9723)
   no enzyme is linked to this step in the database
2. (-)-epiafzelechin + 2 NADP+ => 3 H+ + pelargonidin + 2 NADPH (EC 1.3.1.77; RXN-9724)
   no enzyme is linked to this step in the database
3. (-)-epicatechin + 2 NADP+ => cyanidin + 2 NADPH + 3 H+ (EC 1.3.1.77; RXN-9725)
   enzyme: anthocyanidin reductase [(2R,3R)-flavan-3-ol-forming], encoded by Zm00022ab199920

Genes (1): Zm00022ab199920
